N(7)-methylguanine-tRNA biosynthesis in Novosphingobium fuchskuhlense

Class: tRNA modification. Proteins placed by automatic annotation (unreviewed entries).

Member: tRNA (guanine(46)-N(7))-methyltransferase (EC 2.1.1.33). Genes: trmB (AQZ52_02560, A0A117UWM5)
  guanosine(46) in tRNA + S-adenosyl-L-methionine = N(7)-methylguanosine(46) in tRNA + S-adenosyl-L-homocysteine [RHEA:42708]
